N-acetylneuraminate metabolism in Thermanaerothrix daxensis

Class: Amino-sugar metabolism. Proteins placed by automatic annotation (unreviewed entries).

Member: N-acylneuraminate cytidylyltransferase (EC 2.7.7.43). Genes: SE15_13020 (A0A0P6XNN9)
  an N-acylneuraminate + CTP = a CMP-N-acyl-beta-neuraminate + diphosphate [RHEA:11344]
